Pyrimidine metabolism - Aliivibrio wodanis
KEGG pathway awd00240
Organism: Aliivibrio wodanis (Prokaryotes > Bacteria > other Gammaproteobacteria > Aliivibrio)
Projected from a reference pathway through KEGG orthologs, so not all of it need apply to this organism.
Class: Metabolism > Nucleotide metabolism

## De novo pyrimidine biosynthesis, glutamine (+ PRPP) => UMP (module M00051, complete in this genome)
Step 1: L-Glutamine => Carbamoyl phosphate. 2 ATP + L-Glutamine + HCO3- + H2O <=> 2 ADP + Orthophosphate + L-Glutamate + Carbamoyl phosphate (R00575, EC 6.3.5.5). Catalysed by carbamoyl-phosphate synthase large subunit: carB (AWOD_I_2207); carbamoyl-phosphate synthase small subunit: carA (AWOD_I_2208).
Step 2: Carbamoyl phosphate => N-Carbamoyl-L-aspartate. Carbamoyl phosphate + L-Aspartate <=> Orthophosphate + N-Carbamoyl-L-aspartate (R01397, EC 2.1.3.2). Catalysed by aspartate carbamoyltransferase catalytic subunit: pyrB (AWOD_I_2279); aspartate carbamoyltransferase regulatory subunit: pyrI (AWOD_I_2280).
Step 3: N-Carbamoyl-L-aspartate <=> (S)-Dihydroorotate. (S)-Dihydroorotate + H2O <=> N-Carbamoyl-L-aspartate (R01993, EC 3.5.2.3). Catalysed by dihydroorotase: pyrC (AWOD_II_0432).
Step 4: (S)-Dihydroorotate <=> Orotate. (S)-Dihydroorotate + Quinone <=> Orotate + Hydroquinone (R01868, EC 1.3.5.2). Catalysed by dihydroorotate dehydrogenase: pyrD (AWOD_I_1385).
Step 5: Orotate + 5-Phospho-alpha-D-ribose 1-diphosphate <=> Orotidine 5'-phosphate. Orotidine 5'-phosphate + Diphosphate <=> Orotate + 5-Phospho-alpha-D-ribose 1-diphosphate (R01870, EC 2.4.2.10). Catalysed by orotate phosphoribosyltransferase: pyrE (AWOD_I_0110).
Step 6: Orotidine 5'-phosphate => UMP. Orotidine 5'-phosphate <=> UMP + CO2 (R00965, EC 4.1.1.23). Catalysed by orotidine-5'-phosphate decarboxylase: pyrF (AWOD_I_1879).

## Pyrimidine ribonucleotide biosynthesis, UMP => UDP/UTP,CDP/CTP (module M00052, complete in this genome)
Step 1: UMP <=> UDP. ATP + UMP <=> ADP + UDP (R00158, EC 2.7.4.22). Catalysed by uridylate kinase: pyrH (AWOD_I_2078).
Step 2: UDP <=> UTP. ATP + UDP <=> ADP + UTP (R00156, EC 2.7.4.6). Catalysed by nucleoside-diphosphate kinase: ndk (AWOD_I_0600).
Step 3: UTP => CTP. ATP + UTP + Ammonia <=> ADP + Orthophosphate + CTP (R00571, EC 6.3.4.2). Catalysed by CTP synthase: pyrG (AWOD_I_2156). Alternatively: ATP + UTP + L-Glutamine + H2O <=> ADP + Orthophosphate + CTP + L-Glutamate (R00573, EC 6.3.4.2). Catalysed by CTP synthase: pyrG.
Step 4: CTP <=> CDP. ATP + CDP <=> ADP + CTP (R00570, EC 2.7.4.6). Catalysed by nucleoside-diphosphate kinase: ndk.

## Deoxyribonucleotide biosynthesis, ADP/GDP/CDP/UDP => dATP/dGTP/dCTP/dUTP (module M00053, complete in this genome)
Step 1: ADP => dADP. dADP + Thioredoxin disulfide + H2O <=> Thioredoxin + ADP (R02017, EC 1.17.4.1). Catalysed by ribonucleoside-diphosphate reductase alpha chain: nrdA (AWOD_I_1517), AWOD_I_1653; ribonucleoside-diphosphate reductase beta chain: nrdB (AWOD_I_1518).
Step 2: dADP => dATP. ATP + dADP <=> ADP + dATP (R01137, EC 2.7.4.6). Catalysed by nucleoside-diphosphate kinase: ndk.
Step 3: New starting compound: GDP => dGDP. dGDP + Thioredoxin disulfide + H2O <=> GDP + Thioredoxin (R02019, EC 1.17.4.1). Catalysed by ribonucleoside-diphosphate reductase alpha chain: nrdA, AWOD_I_1653; ribonucleoside-diphosphate reductase beta chain: nrdB.
Step 4: dGDP => dGTP. ATP + dGDP <=> ADP + dGTP (R01857, EC 2.7.4.6). Catalysed by nucleoside-diphosphate kinase: ndk.
Step 5: New starting compound: CDP => dCDP. dCDP + Thioredoxin disulfide + H2O <=> Thioredoxin + CDP (R02024, EC 1.17.4.1). Catalysed by ribonucleoside-diphosphate reductase alpha chain: nrdA, AWOD_I_1653; ribonucleoside-diphosphate reductase beta chain: nrdB.
Step 6: dCDP <=> dCTP. ATP + dCDP <=> ADP + dCTP (R02326, EC 2.7.4.6). Catalysed by nucleoside-diphosphate kinase: ndk.
Step 7: New starting compound: UDP => dUDP. dUDP + Thioredoxin disulfide + H2O <=> Thioredoxin + UDP (R02018, EC 1.17.4.1). Catalysed by ribonucleoside-diphosphate reductase alpha chain: nrdA, AWOD_I_1653; ribonucleoside-diphosphate reductase beta chain: nrdB.
Step 8: dUDP <=> dUTP. ATP + dUDP <=> ADP + dUTP (R02331, EC 2.7.4.6). Catalysed by nucleoside-diphosphate kinase: ndk.

## Pyrimidine deoxyribonucleotide biosynthesis, UDP => dTTP (module M00938, partly present)
Step 1: UDP => dUDP. Reaction R02018 (nrdA, AWOD_I_1653, nrdB), as in step 7 of module M00053.
Step 2: dUDP <=> dUTP. Reaction R02331 (ndk), as in step 8 of module M00053.
Step 3: dUTP => dUMP. Reaction R02100. No gene is listed for this step.
Step 4: dUMP => dTMP. dUMP + 5,10-Methylenetetrahydrofolate <=> Dihydrofolate + dTMP (R02101, EC 2.1.1.45). Catalysed by thymidylate synthase: thyA (AWOD_I_2225).
Step 5: dTMP => dTDP. ATP + dTMP <=> ADP + dTDP (R02094, EC 2.7.4.9). Catalysed by dTMP kinase: tmk (AWOD_I_1858).
Step 6: dTDP <=> dTTP. ATP + dTDP <=> ADP + dTTP (R02093, EC 2.7.4.6). Catalysed by nucleoside-diphosphate kinase: ndk.

## Further reactions
Uracil => UMP. UMP + Diphosphate <=> Uracil + 5-Phospho-alpha-D-ribose 1-diphosphate (R00966, EC 2.4.2.9). Catalysed by uracil phosphoribosyltransferase: upp (AWOD_I_2046).
UMP => Uridine. UMP + H2O <=> Uridine + Orthophosphate (R00963, EC 3.1.3.5, 3.1.3.-). Catalysed by 5'-nucleotidase: AWOD_II_0419, AWOD_I_0957; 5'/3'-nucleotidase: surE (AWOD_I_2150); pyrimidine 5'-nucleotidase: AWOD_II_0309; 5'-nucleotidase / UDP-sugar diphosphatase: nutA (AWOD_II_1242), nutA (AWOD_I_0748).
Uridine => UMP. ATP + Uridine <=> ADP + UMP (R00964, EC 2.7.1.48). Catalysed by uridine kinase: udk (AWOD_I_1876).
UMP => Uracil. UMP + H2O <=> Uracil + D-Ribose 5-phosphate (R12955, EC 3.2.2.10). Catalysed by pyrimidine/purine-5'-nucleotide nucleosidase: AWOD_I_0577.
Uridine => UMP. UTP + Uridine <=> UDP + UMP (R00967). Catalysed by uridine kinase: udk.
Uridine => UMP. GTP + Uridine <=> GDP + UMP (R00968, EC 2.7.1.48). Catalysed by uridine kinase: udk.
Uridine => UMP. ITP + Uridine <=> IDP + UMP (R00970). Catalysed by uridine kinase: udk.
Uridine <=> Uracil. Uridine + Orthophosphate <=> Uracil + alpha-D-Ribose 1-phosphate (R01876, EC 2.4.2.2, 2.4.2.3). Catalysed by uridine phosphorylase: AWOD_I_1414, udp (AWOD_I_1612); purine/pyrimidine-nucleoside phosphorylase: AWOD_II_0575.
Uridine => UMP. dGTP + Uridine <=> dGDP + UMP (R01880). Catalysed by uridine kinase: udk.
Uridine => UMP. dTTP + Uridine <=> dTDP + UMP (R02097). Catalysed by uridine kinase: udk.
Uridine => UMP. dCTP + Uridine <=> dCDP + UMP (R02327). Catalysed by uridine kinase: udk.
Uridine => UMP. dUTP + Uridine <=> dUDP + UMP (R02332). Catalysed by uridine kinase: udk.
dUMP => dUDP. ATP + dUMP <=> ADP + dUDP (R02098, EC 2.7.4.9). Catalysed by dTMP kinase: tmk.
dUMP => Deoxyuridine. dUMP + H2O <=> Deoxyuridine + Orthophosphate (R02102, EC 3.1.3.5, 3.1.3.-). Catalysed by 5'-nucleotidase: AWOD_II_0419, AWOD_I_0957; 5'/3'-nucleotidase: surE; pyrimidine 5'-nucleotidase: AWOD_II_0309; 5'-nucleotidase / UDP-sugar diphosphatase: nutA.
Deoxyuridine => dUMP. ATP + Deoxyuridine <=> ADP + dUMP (R02099, EC 2.7.1.21). Catalysed by thymidine kinase: tdk (AWOD_I_1704).
Deoxyuridine <=> Uracil. Deoxyuridine + Orthophosphate <=> Uracil + 2-Deoxy-D-ribose 1-phosphate (R02484, EC 2.4.2.3, 2.4.2.4). Catalysed by uridine phosphorylase: AWOD_I_1414, udp; thymidine phosphorylase: deoA (AWOD_I_0498).
dTMP => Thymidine. dTMP + H2O <=> Thymidine + Orthophosphate (R01569, EC 3.1.3.5, 3.1.3.-). Catalysed by 5'-nucleotidase: AWOD_II_0419, AWOD_I_0957; 5'/3'-nucleotidase: surE; pyrimidine 5'-nucleotidase: AWOD_II_0309; 5'-nucleotidase / UDP-sugar diphosphatase: nutA.
Thymidine => dTMP. ATP + Thymidine <=> ADP + dTMP (R01567, EC 2.7.1.21). Catalysed by thymidine kinase: tdk.
dTMP => Thymine. dTMP + H2O <=> Thymine + 2-Deoxy-D-ribose 1-phosphate (R12956, EC 3.2.2.10). Catalysed by pyrimidine/purine-5'-nucleotide nucleosidase: AWOD_I_0577.
Thymidine <=> Thymine + 2-Deoxy-D-ribose 1-phosphate. Thymidine + Orthophosphate <=> Thymine + 2-Deoxy-D-ribose 1-phosphate (R01570, EC 2.4.2.2, 2.4.2.4). Catalysed by thymidine phosphorylase: deoA; purine/pyrimidine-nucleoside phosphorylase: AWOD_II_0575.
dTTP => dTMP. dTTP + H2O <=> dTMP + Diphosphate (R11323, EC 3.6.1.9). Catalysed by nucleoside triphosphate diphosphatase: AWOD_I_2157.
UTP => UMP. UTP + H2O <=> UMP + Diphosphate (R00662, EC 3.6.1.9). Catalysed by nucleoside triphosphate diphosphatase: AWOD_I_2157.
UTP => dUTP. UTP + Formate <=> dUTP + CO2 + H2O (R11635, EC 1.1.98.6). Catalysed by ribonucleoside-triphosphate reductase (formate): nrdD (AWOD_II_0295).
CTP => CMP. CTP + H2O <=> CMP + Diphosphate (R00515, EC 3.6.1.9). Catalysed by nucleoside triphosphate diphosphatase: AWOD_I_2157.
CMP => Cytosine. CMP + H2O <=> Cytosine + D-Ribose 5-phosphate (R00510, EC 3.2.2.10). Catalysed by pyrimidine/purine-5'-nucleotide nucleosidase: AWOD_I_0577.
Cytosine => Uracil. Cytosine + H2O <=> Uracil + Ammonia (R00974, EC 3.5.4.1). Catalysed by cytosine/creatinine deaminase: codA (AWOD_I_0507).
Cytosine <=> Cytidine. Cytidine + Orthophosphate <=> Cytosine + alpha-D-Ribose 1-phosphate (R02296, EC 2.4.2.2). Catalysed by purine/pyrimidine-nucleoside phosphorylase: AWOD_II_0575.
Cytidine => CMP. ATP + Cytidine <=> ADP + CMP (R00513, EC 2.7.1.48). Catalysed by uridine kinase: udk.
CMP => Cytidine. CMP + H2O <=> Cytidine + Orthophosphate (R00511, EC 3.1.3.5, 3.1.3.-). Catalysed by 5'-nucleotidase: AWOD_II_0419, AWOD_I_0957; 5'/3'-nucleotidase: surE; pyrimidine 5'-nucleotidase: AWOD_II_0309; 5'-nucleotidase / UDP-sugar diphosphatase: nutA.
Cytidine => CMP. UTP + Cytidine <=> UDP + CMP (R00516). Catalysed by uridine kinase: udk.
CMP <=> CDP. ATP + CMP <=> ADP + CDP (R00512, EC 2.7.4.25). Catalysed by CMP/dCMP kinase: cmk (AWOD_I_1884).
dCMP => dUMP. dCMP + H2O <=> dUMP + Ammonia (R01663, EC 3.5.4.12). Catalysed by dCMP deaminase: AWOD_II_0993.
dCMP => Deoxycytidine. dCMP + H2O <=> Deoxycytidine + Orthophosphate (R01664, EC 3.1.3.5, 3.1.3.-). Catalysed by 5'-nucleotidase: AWOD_II_0419, AWOD_I_0957; 5'/3'-nucleotidase: surE; pyrimidine 5'-nucleotidase: AWOD_II_0309; 5'-nucleotidase / UDP-sugar diphosphatase: nutA.
dCMP <=> dCDP. ATP + dCMP <=> ADP + dCDP (R01665, EC 2.7.4.25). Catalysed by CMP/dCMP kinase: cmk.
2'-Deoxy-5-hydroxymethylcytidine-5'-diphosphate => 2'-Deoxy-5-hydroxymethylcytidine-5'-triphosphate. 2'-Deoxy-5-hydroxymethylcytidine-5'-diphosphate + ATP <=> 2'-Deoxy-5-hydroxymethylcytidine-5'-triphosphate + ADP (R00139, EC 2.7.4.6). Catalysed by nucleoside-diphosphate kinase: ndk.
Deoxycytidine => Deoxyuridine. Deoxycytidine + H2O <=> Deoxyuridine + Ammonia (R02485, EC 3.5.4.5). Catalysed by cytidine deaminase: cdd (AWOD_I_1574).
Cytidine => CMP. GTP + Cytidine <=> GDP + CMP (R00517, EC 2.7.1.48). Catalysed by uridine kinase: udk.
Cytidine => CMP. dATP + Cytidine <=> dADP + CMP (R01548). Catalysed by uridine kinase: udk.
Cytidine => Uridine. Cytidine + H2O <=> Uridine + Ammonia (R01878, EC 3.5.4.5). Catalysed by cytidine deaminase: cdd.
Cytidine => CMP. dGTP + Cytidine <=> dGDP + CMP (R02091). Catalysed by uridine kinase: udk.
Cytidine => CMP. dCTP + Cytidine <=> dCDP + CMP (R02371). Catalysed by uridine kinase: udk.
Cytidine => CMP. dUTP + Cytidine <=> dUDP + CMP (R02372). Catalysed by uridine kinase: udk.
CTP => dCTP. CTP + Formate <=> dCTP + CO2 + H2O (R11636, EC 1.1.98.6). Catalysed by ribonucleoside-triphosphate reductase (formate): nrdD.
5-Methylcytosine => Thymine. 5-Methylcytosine + H2O <=> Thymine + Ammonia (R01411, EC 3.5.4.1). Catalysed by cytosine/creatinine deaminase: codA.
2',3'-Cyclic UMP => 3'-UMP. 2',3'-Cyclic UMP + H2O <=> 3'-UMP (R03538, EC 3.1.4.16). Catalysed by 2',3'-cyclic-nucleotide 2'-phosphodiesterase / 3'-nucleotidase: AWOD_I_1600, cpdB (AWOD_I_2354).
3'-UMP => Uridine. 3'-UMP + H2O <=> Uridine + Orthophosphate (R01877, EC 3.1.3.6). Catalysed by 2',3'-cyclic-nucleotide 2'-phosphodiesterase / 3'-nucleotidase: AWOD_I_1600, cpdB; 5'/3'-nucleotidase: surE.
2',3'-Cyclic CMP => 3'-CMP. 2',3'-Cyclic CMP + H2O <=> 3'-CMP (R03929, EC 3.1.4.16). Catalysed by 2',3'-cyclic-nucleotide 2'-phosphodiesterase / 3'-nucleotidase: AWOD_I_1600, cpdB.
3'-CMP => Cytidine. 3'-CMP + H2O <=> Cytidine + Orthophosphate (R02370, EC 3.1.3.6). Catalysed by 2',3'-cyclic-nucleotide 2'-phosphodiesterase / 3'-nucleotidase: AWOD_I_1600, cpdB; 5'/3'-nucleotidase: surE.

## Modules complete in this genome
De novo pyrimidine biosynthesis, glutamine (+ PRPP) => UMP (M00051)
Pyrimidine ribonucleotide biosynthesis, UMP => UDP/UTP,CDP/CTP (M00052)
Deoxyribonucleotide biosynthesis, ADP/GDP/CDP/UDP => dATP/dGTP/dCTP/dUTP (M00053)
